MapMan bin: Protein homeostasis > ubiquitin-proteasome system > ubiquitin-fold protein deconjugation > ubiquitin deconjugation > UBP deubiquitinase activities > deubiquitinase (UBP1-2)
Species: Oryza sativa ssp. indica
Database: MapMan bin assignment (PLAZA 5.0)
Identifier: 19.2.3.1.1.1
Parent bin: Protein homeostasis > ubiquitin-proteasome system > ubiquitin-fold protein deconjugation > ubiquitin deconjugation > UBP deubiquitinase activities

Genes assigned to this bin (4):
OsR498G0816500700.01, OsR498G0816502800.01, OsR498G0917766200.01, OsR498G1120520600.01
